Organism: Acromyrmex insinuator. Proteins placed by automatic annotation (unreviewed entries).

Sub-pathway: 5-amino-1-(5-phospho-D-ribosyl)imidazole from N(2)-formyl-N(1)-(5-phospho-D-ribosyl)glycinamide
Step 1 of 2: phosphoribosylformylglycinamidine synthase (EC 6.3.5.3). Genes: Ade2 (G6Z75_0001028, A0A836JMM4)
  N(2)-formyl-N(1)-(5-phospho-beta-D-ribosyl)glycinamide + L-glutamine + ATP + H2O = 2-formamido-N(1)-(5-O-phospho-beta-D-ribosyl)acetamidine + L-glutamate + ADP + phosphate + H(+) [RHEA:17129]
Step 2 of 2: phosphoribosylformylglycinamidine cyclo-ligase (EC 6.3.3.1); phosphoribosylamine--glycine ligase (EC 6.3.4.13); phosphoribosylglycinamide formyltransferase 1 (EC 2.1.2.2). Genes: Gart (G6Z75_0010383, A0A836EFJ6)
  2-formamido-N(1)-(5-O-phospho-beta-D-ribosyl)acetamidine + ATP = 5-amino-1-(5-phospho-beta-D-ribosyl)imidazole + ADP + phosphate + H(+) [RHEA:23032]
  5-phospho-beta-D-ribosylamine + glycine + ATP = N(1)-(5-phospho-beta-D-ribosyl)glycinamide + ADP + phosphate + H(+) [RHEA:17453]
  N(1)-(5-phospho-beta-D-ribosyl)glycinamide + (6R)-10-formyltetrahydrofolate = N(2)-formyl-N(1)-(5-phospho-beta-D-ribosyl)glycinamide + (6S)-5,6,7,8-tetrahydrofolate + H(+) [RHEA:15053]

Sub-pathway: 5-amino-1-(5-phospho-D-ribosyl)imidazole-4-carboxamide from 5-amino-1-(5-phospho-D-ribosyl)imidazole-4-carboxylate
Step 2 of 2: adenylosuccinate lyase (EC 4.3.2.2). Genes: Adsl_1 (G6Z75_0014147, A0A836JDK8)
  N(6)-(1,2-dicarboxyethyl)-AMP = fumarate + AMP [RHEA:16853]
  (2S)-2-[5-amino-1-(5-phospho-beta-D-ribosyl)imidazole-4-carboxamido]succinate = 5-amino-1-(5-phospho-beta-D-ribosyl)imidazole-4-carboxamide + fumarate [RHEA:23920]

Sub-pathway: IMP from 5-formamido-1-(5-phospho-D-ribosyl)imidazole-4-carboxamide
Step 1 of 1: IMP cyclohydrolase (EC 3.5.4.10); phosphoribosylaminoimidazolecarboxamide formyltransferase (EC 2.1.2.3). Genes: Atic (G6Z75_0013225, A0A836JIH5)
  IMP + H2O = 5-formamido-1-(5-phospho-D-ribosyl)imidazole-4-carboxamide [RHEA:18445]
  (6R)-10-formyltetrahydrofolate + 5-amino-1-(5-phospho-beta-D-ribosyl)imidazole-4-carboxamide = 5-formamido-1-(5-phospho-D-ribosyl)imidazole-4-carboxamide + (6S)-5,6,7,8-tetrahydrofolate [RHEA:22192]
  10-formyldihydrofolate + 5-amino-1-(5-phospho-beta-D-ribosyl)imidazole-4-carboxamide = 5-formamido-1-(5-phospho-D-ribosyl)imidazole-4-carboxamide + 7,8-dihydrofolate [RHEA:59144]

Sub-pathway: N(1)-(5-phospho-D-ribosyl)glycinamide from 5-phospho-alpha-D-ribose 1-diphosphate
Step 1 of 2: amidophosphoribosyltransferase (EC 2.4.2.14). Genes: Prat (G6Z75_0013412, A0A836JJP3)
  5-phospho-beta-D-ribosylamine + L-glutamate + diphosphate = 5-phospho-alpha-D-ribose 1-diphosphate + L-glutamine + H2O [RHEA:14905]

Not placed at a step:
Other members. Genes: Ade5 (G6Z75_0013413, A0A836JI69)

Pathway: IMP biosynthesis via de novo pathway (purine metabolism) in Acromyrmex insinuator.
